Glyoxylate cycle in Tenacibaculum pelagium

Class: Carbohydrate metabolism. Proteins placed by automatic annotation (unreviewed entries).

Sub-pathway: (S)-malate from isocitrate
Step 2 of 2: malate synthase (EC 2.3.3.9). Genes: aceB (H3Z83_02255, A0A839ANP5)
  glyoxylate + acetyl-CoA + H2O = (S)-malate + CoA + H(+) [RHEA:18181]
